Organism: Mycetomoellerius zeteki. Proteins placed by automatic annotation (unreviewed entries).

Sub-pathway: alpha-D-mannose 1-phosphate from D-fructose 6-phosphate
Step 1 of 2: mannose-6-phosphate isomerase (EC 5.3.1.8). Genes: ALC60_05587 (A0A151X534)
  D-mannose 6-phosphate = D-fructose 6-phosphate [RHEA:12356]
Step 2 of 2: phosphomannomutase (EC 5.4.2.8). Genes: ALC60_04550 (A0A151X7Y1)
  alpha-D-mannose 1-phosphate = D-mannose 6-phosphate [RHEA:11140]

Not placed at a step:
Other members. Genes: ALC60_05941 (A0A151X4H1)

Pathway: GDP-alpha-D-mannose biosynthesis (nucleotide-sugar biosynthesis) in Mycetomoellerius zeteki.
